Gluconeogenesis in Micromonospora yangpuensis

Class: Carbohydrate biosynthesis. Proteins placed by automatic annotation (unreviewed entries).

Member: phosphoenolpyruvate carboxykinase (GTP) (EC 4.1.1.32). Genes: pckG (GA0070617_1222, A0A1C6U670)
  oxaloacetate + GTP = phosphoenolpyruvate + GDP + CO2 [RHEA:10388]
Member: fructose-bisphosphatase (EC 3.1.3.11). Genes: GA0070617_1234 (A0A1C6U6G0)
  beta-D-fructose 1,6-bisphosphate + H2O = beta-D-fructose 6-phosphate + phosphate [RHEA:11064]
Member: triose-phosphate isomerase (EC 5.3.1.1). Genes: tpiA (GA0070617_4002, A0A1C6UYJ1)
  D-glyceraldehyde 3-phosphate = dihydroxyacetone phosphate [RHEA:18585]
